A KEGG organism pathway
Organism: Silene latifolia (white campion) (Eukaryotes > Plants > Eudicots > Pink family)
Derived from the reference map by orthology, which does not show that the pathway is active here.
Only part of this genome's gene assignments is listed here.

## Reaction sequence 1 (genes listed for only part of it)
Step 1: L-Leucine <=> 4-Methyl-2-oxopentanoate. Reaction R01090.
Step 2: 4-Methyl-2-oxopentanoate + Enzyme N6-(lipoyl)lysine => [Dihydrolipoyllysine-residue (2-methylpropanoyl)transferase] S-(3-methylbutanoyl)dihydrolipoyllysine. 4-Methyl-2-oxopentanoate + Thiamin diphosphate <=> 3-Methyl-1-hydroxybutyl-ThPP + CO2 (R07601, EC 1.2.4.4). Catalysed by 2-oxoisovalerate dehydrogenase E1 component subunit alpha: 141586380; 2-oxoisovalerate dehydrogenase E1 component subunit beta: 141619535. Then: 3-Methyl-1-hydroxybutyl-ThPP + Enzyme N6-(lipoyl)lysine <=> [Dihydrolipoyllysine-residue (2-methylpropanoyl)transferase] S-(3-methylbutanoyl)dihydrolipoyllysine + Thiamin diphosphate (R07602, EC 1.2.4.4). Catalysed by 2-oxoisovalerate dehydrogenase E1 component subunit alpha: 141586380; 2-oxoisovalerate dehydrogenase E1 component subunit beta: 141619535.
Step 3: [Dihydrolipoyllysine-residue (2-methylpropanoyl)transferase] S-(3-methylbutanoyl)dihydrolipoyllysine => 3-Methylbutanoyl-CoA + Enzyme N6-(dihydrolipoyl)lysine. 3-Methylbutanoyl-CoA + Enzyme N6-(dihydrolipoyl)lysine <=> CoA + [Dihydrolipoyllysine-residue (2-methylpropanoyl)transferase] S-(3-methylbutanoyl)dihydrolipoyllysine (R04097, EC 2.3.1.168). Catalysed by 2-oxoisovalerate dehydrogenase E2 component (dihydrolipoyl transacylase): 141642343.
Step 4: Enzyme N6-(dihydrolipoyl)lysine => Enzyme N6-(lipoyl)lysine. Enzyme N6-(dihydrolipoyl)lysine + NAD+ <=> Enzyme N6-(lipoyl)lysine + NADH + H+ (R07618, EC 1.8.1.4). Catalysed by dihydrolipoyl dehydrogenase: 141606882, 141642439.
Step 5: From the product of step 3: 3-Methylbutanoyl-CoA => 3-Methylcrotonyl-CoA. Reaction R04095.
Step 6: 3-Methylcrotonyl-CoA => 3-Methylglutaconyl-CoA. ATP + 3-Methylcrotonyl-CoA + HCO3- <=> ADP + Orthophosphate + 3-Methylglutaconyl-CoA (R04138, EC 6.4.1.4). Catalysed by 3-methylcrotonyl-CoA carboxylase alpha subunit: 141608445; 3-methylcrotonyl-CoA carboxylase beta subunit: 141610634.
Step 7: 3-Methylglutaconyl-CoA <=> (S)-3-Hydroxy-3-methylglutaryl-CoA. (S)-3-Hydroxy-3-methylglutaryl-CoA <=> 3-Methylglutaconyl-CoA + H2O (R02085, EC 4.2.1.18). Catalysed by methylglutaconyl-CoA hydratase: 141611393.
Step 8: (S)-3-Hydroxy-3-methylglutaryl-CoA => Acetoacetate. (S)-3-Hydroxy-3-methylglutaryl-CoA <=> Acetyl-CoA + Acetoacetate (R01360, EC 4.1.3.4). Catalysed by hydroxymethylglutaryl-CoA lyase: 141657276.

## Further reactions
* 3-Methyl-2-oxobutanoic acid + Thiamin diphosphate => 2-Methyl-1-hydroxypropyl-ThPP. 3-Methyl-2-oxobutanoic acid + Thiamin diphosphate <=> 2-Methyl-1-hydroxypropyl-ThPP + CO2 (R07599, EC 1.2.4.4). Catalysed by 2-oxoisovalerate dehydrogenase E1 component subunit alpha: 141586380; 2-oxoisovalerate dehydrogenase E1 component subunit beta: 141619535.
* 2-Methyl-1-hydroxypropyl-ThPP + Enzyme N6-(lipoyl)lysine <=> [Dihydrolipoyllysine-residue (2-methylpropanoyl)transferase] S-(2-methylpropanoyl)dihydrolipoyllysine + Thiamin diphosphate (R07600, EC 1.2.4.4). Catalysed by 2-oxoisovalerate dehydrogenase E1 component subunit alpha: 141586380; 2-oxoisovalerate dehydrogenase E1 component subunit beta: 141619535.
* (S)-3-Methyl-2-oxopentanoic acid + Thiamin diphosphate => 2-Methyl-1-hydroxybutyl-ThPP. (S)-3-Methyl-2-oxopentanoic acid + Thiamin diphosphate <=> 2-Methyl-1-hydroxybutyl-ThPP + CO2 (R07603, EC 1.2.4.4). Catalysed by 2-oxoisovalerate dehydrogenase E1 component subunit alpha: 141586380; 2-oxoisovalerate dehydrogenase E1 component subunit beta: 141619535.
* Enzyme N6-(lipoyl)lysine + 2-Methyl-1-hydroxybutyl-ThPP => [Dihydrolipoyllysine-residue (2-methylpropanoyl)transferase] S-(2-methylbutanoyl)dihydrolipoyllysine + Thiamin diphosphate. 2-Methyl-1-hydroxybutyl-ThPP + Enzyme N6-(lipoyl)lysine <=> [Dihydrolipoyllysine-residue (2-methylpropanoyl)transferase] S-(2-methylbutanoyl)dihydrolipoyllysine + Thiamin diphosphate (R07604, EC 1.2.4.4). Catalysed by 2-oxoisovalerate dehydrogenase E1 component subunit alpha: 141586380; 2-oxoisovalerate dehydrogenase E1 component subunit beta: 141619535.
* [Dihydrolipoyllysine-residue (2-methylpropanoyl)transferase] S-(2-methylbutanoyl)dihydrolipoyllysine => (S)-2-Methylbutanoyl-CoA + Enzyme N6-(dihydrolipoyl)lysine. (S)-2-Methylbutanoyl-CoA + Enzyme N6-(dihydrolipoyl)lysine <=> CoA + [Dihydrolipoyllysine-residue (2-methylpropanoyl)transferase] S-(2-methylbutanoyl)dihydrolipoyllysine (R03174, EC 2.3.1.168). Catalysed by 2-oxoisovalerate dehydrogenase E2 component (dihydrolipoyl transacylase): 141642343.
* Acetyl-CoA <=> Acetoacetyl-CoA. 2 Acetyl-CoA <=> CoA + Acetoacetyl-CoA (R00238, EC 2.3.1.9). Catalysed by acetyl-CoA C-acetyltransferase: 141638973, 141656938.
* [Dihydrolipoyllysine-residue (2-methylpropanoyl)transferase] S-(2-methylpropanoyl)dihydrolipoyllysine => 2-Methylpropanoyl-CoA + Enzyme N6-(dihydrolipoyl)lysine. 2-Methylpropanoyl-CoA + Enzyme N6-(dihydrolipoyl)lysine <=> CoA + [Dihydrolipoyllysine-residue (2-methylpropanoyl)transferase] S-(2-methylpropanoyl)dihydrolipoyllysine (R02662, EC 2.3.1.168). Catalysed by 2-oxoisovalerate dehydrogenase E2 component (dihydrolipoyl transacylase): 141642343.
* (S)-3-Hydroxyisobutyryl-CoA => (S)-3-Hydroxyisobutyrate. (S)-3-Hydroxyisobutyryl-CoA + H2O <=> CoA + (S)-3-Hydroxyisobutyrate (R05064, EC 3.1.2.4). Catalysed by 3-hydroxyisobutyryl-CoA hydrolase: 141642746.
* (S)-3-Hydroxyisobutyrate <=> (S)-Methylmalonate semialdehyde. (S)-3-Hydroxyisobutyrate + NAD+ <=> (S)-Methylmalonate semialdehyde + NADH + H+ (R05066, EC 1.1.1.31). Catalysed by 3-hydroxyisobutyrate dehydrogenase: 141599032; 3-hydroxyisobutyrate/3-hydroxypropionate dehydrogenase: 141596262.
* (S)-Methylmalonate semialdehyde => Methylmalonate. (S)-Methylmalonate semialdehyde + NAD+ + H2O <=> Methylmalonate + NADH + H+ (R03869, EC 1.2.1.3). Catalysed by aldehyde dehydrogenase (NAD+): 141598612, 141642845; aldehyde dehydrogenase family 7 member A1: 141613649.
* Methylmalonate => (R)-Methylmalonyl-CoA. Methylmalonate + CoA + ATP <=> (R)-Methylmalonyl-CoA + AMP + Diphosphate (R03383, EC 6.2.1.-). Catalysed by malonyl-CoA/methylmalonyl-CoA synthetase: 141648012.

The pathway described above: Valine, leucine and isoleucine degradation - Silene latifolia (white campion)
KEGG pathway slaf00280
Class: Metabolism > Amino acid metabolism

## Modules complete in this genome
* Leucine degradation, leucine => acetoacetate + acetyl-CoA (M00036)
